Purine metabolism in Staphylococcus croceilyticus
Subsystem of 319942.14 (emmamglass/ProbioticsAndWomensHealth), a genome-scale metabolic model of Staphylococcus croceilyticus. It holds 89 reactions and 83 genes.
The model file names no subsystems; reactions are grouped by the subsystem or pathway that their identifiers have in BiGG, VMH, KEGG or MetaCyc, so a group may be only a fragment of its pathway.
The model names genes by KEGG entries, such as hda:BB347_11890. These are probably homologs, not this organism's own genes.

1. Adp-Ribose Pyrophosphatase (rxn28560_c), EC 3.6.1.-, 3.6.1.13, 3.6.1.21
   ADPribose + H2O → ribose-5-phosphate + AMP + 2 H+  (cytosol)
   Genes: hda:BB347_11890 or shom:EGX58_10480

2. Adenylate Cyclase, Nucleus (rxn35429_c), EC 4.6.1.1
   ATP → cAMP + PPi + H+  (cytosol)
   Genes: lbo:LBWT_16550 or fre:Franean1_6440 or sok:D0B54_20820 or len:LEP3755_10520 or ter:Tery_3412 or aba:Acid345_2395 or lfs:HFV01_24045

3. Adenosine 3',5'-Phosphate 5'-Nucleotidohydrolase, Nucleus (rxn35432_c), EC 3.1.4.17, 3.1.4.53
   H2O + cAMP → AMP + H+  (cytosol)
   Genes: ccoh:SAMEA4530647_0482 or muh:HYN43_015230

4. Guanylate Cyclase, Nucleus (rxn35443_c), EC 4.6.1.1, 4.6.1.2
   GTP → cGMP + PPi + H+  (cytosol)
   Genes: lbo:LBWT_16550 or fre:Franean1_6440 or sok:D0B54_20820 or len:LEP3755_10520 or ter:Tery_3412 or aba:Acid345_2395 or lfs:HFV01_24045

5. Sulfate Adenylyltransferase (rxn33490_c), EC 2.7.7.4
   APS + PPi → Sulfate + ATP  (cytosol)
   Genes: ali:AZOLI_0769 or aar:Acear_2132 or aol:S58_11700 or sha:SH0419 or run:DR864_19455 or fer:FNB15_04195 or aeh:Mlg_1260

6. Adenylylsulfate Kinase (rxn27688_c), EC 2.7.1.25
   ATP + APS ⇌ 3-phosphoadenylylsulfate + ADP + H+  (cytosol)
   Genes: ali:AZOLI_0769 or aar:Acear_2132 or aol:S58_11700 or shh:ShL2_00327 or fer:FNB15_04195

7. Amp Phosphoribohydrolase (rxn15018_c), EC 3.2.2.4
   H2O + AMP ⇌ alpha-D-Ribose 5-phosphate + Adenine  (cytosol)
   Genes: mec:Q7C_2179

8. N-Ribosyladenine Ribohydrolase (rxn37586_c), EC 3.2.2.1, 3.2.2.7
   Adenosine + H2O ⇌ Adenine + beta-D-Ribofuranose  (cytosol)
   Genes: ppe:PEPE_0161 or sha:SH0769

9. Purine Nucleoside Phosphorylase (rxn30188_c), EC 2.4.2.1
   Phosphate + Adenosine ⇌ Adenine + Ribose 1-phosphate  (cytosol)
   Genes: scap:AYP1020_1328

10. Deoxyadenosine:orthophosphate ribosyltransferase (rxn01859_c), EC 2.4.2.1
   Adenine + deoxyribose-1-phosphate → Deoxyadenosine + Phosphate  (cytosol)
   Genes: scap:AYP1020_1328

11. Deoxyadenosine Aminohydrolase (rxn32204_c), EC 3.5.4.4
   H2O + H+ + Deoxyadenosine ⇌ NH3 + Deoxyinosine  (cytosol)
   Genes: sug:SAPIG0481

12. ATP:deoxyadenosine 5'-phosphotransferase (rxn01508_c), EC 2.7.1.76
   ATP + Deoxyadenosine ⇌ ADP + H+ + dAMP  (cytosol)
   Genes: sha:SH2436

13. Atp:Damp Phosphotransferase (rxn32473_c), EC 2.7.4.11, 2.7.4.3
   dAMP + ATP + H+ ⇌ ADP + dADP  (cytosol)
   Genes: sha:SH0823 or vmo:VMUT_0135

14. 2'-Deoxyadenosine 5'-diphosphate:oxidized-thioredoxin (rxn30428_c), EC 1.17.4.1
   ADP + trdrd ⇌ H2O + dADP + trdox  (cytosol)
   Genes: sha:SH2161 or sha:SH2162 or pzi:CWO85_01355

15. dATP:pyruvate 2-O-phosphotransferase (rxn35439_c), EC 2.7.1.40
   Phosphoenolpyruvate + H+ + dADP ⇌ Pyruvate + dATP  (cytosol)
   Genes: sha:SH1227

16. GTP:pyruvate 2-O-phosphotransferase (rxn35442_c), EC 2.7.1.40
   GDP + Phosphoenolpyruvate + H+ ⇌ Pyruvate + GTP  (cytosol)
   Genes: sha:SH1227

17. dATP:pyruvate O2-phosphotransferase (rxn35430_c), EC 2.7.1.40
   Phosphoenolpyruvate + H+ + dGDP ⇌ Pyruvate + dGTP  (cytosol)
   Genes: sha:SH1227

18. 2'-Deoxyguanosine 5'-triphosphate diphosphohydrolase (rxn32974_c), EC 3.6.1.-, 3.6.1.19
   H2O + dGTP → dGMP + PPi + 2 H+  (cytosol)
   Genes: sha:SH1810 or ntr:B0W44_04475

19. ATP:deoxyguanosine 5'-phosphotransferase (rxn01444_c), EC 2.7.1.113
   Deoxyguanosine + ATP ⇌ ADP + H+ + dGMP  (cytosol)
   Genes: shom:EGX58_03375

20. 2'-Deoxyguanosine 5'-monophosphate phosphohydrolase (rxn32378_c), EC 3.1.3.5
   H2O + dGMP → Phosphate + Deoxyguanosine  (cytosol)
   Genes: hyz:AXW84_04670 or sha:SH2452 or amk:AMBLS11_10555 or sdp:NCTC12225_02140 or bpus:UP12_04735

21. dGTP triphosphohydrolase (rxn01352_c), EC 3.1.5.1
   H2O + dGTP ⇌ Deoxyguanosine + H+ + Triphosphate  (cytosol)
   Genes: crs:FQB35_08135

22. Dgmp Phosphotransferase (rxn32939_c), EC 2.7.4.12, 2.7.4.8
   ATP + H+ + dGMP ⇌ ADP + dGDP  (cytosol)
   Genes: shh:ShL2_01637

23. 2'-Deoxyguanosine 5'-diphosphate:oxidized-thioredoxin (rxn30429_c), EC 1.17.4.1
   GDP + trdrd ⇌ H2O + dGDP + trdox  (cytosol)
   Genes: sha:SH2161 or sha:SH2162 or pzi:CWO85_01355

24. Dgdp Phosphotransferase (rxn33383_c), EC 2.7.4.6
   ATP + dGDP ⇌ ADP + dGTP  (cytosol)
   Genes: sha:SH1445

25. Dadp Phosphotransferase (rxn31847_c), EC 2.7.4.6
   ATP + dADP ⇌ ADP + dATP  (cytosol)
   Genes: sha:SH1445

26. 2'-Deoxyadenosine 5'-monophosphate phosphohydrolase (rxn33474_c), EC 3.1.3.5
   H2O + dAMP → Phosphate + Deoxyadenosine  (cytosol)
   Genes: hyz:AXW84_04670 or sha:SH2452 or amk:AMBLS11_10555 or sdp:NCTC12225_02140 or bpus:UP12_04735

27. ADENPRIBOSYLTRAN-RXN (rxn38024_c), EC 2.4.2.7, 2.4.2.8
   PRPP + Adenine → PPi + AMP + H+  (cytosol)
   Genes: sha:SH2501 or sau:SA1461 or syf:Synpcc7942_2454

28. Inosine:Phosphate Alpha-D-Ribosyltransferase (rxn01358_c), EC 2.4.2.1, 2.4.2.15
   HYXN + Ribose 1-phosphate → Phosphate + Inosine  (cytosol)
   Genes: scap:AYP1020_1328

29. Inosinase (rxn37600_c), EC 3.2.2.1, 3.2.2.2
   Inosine + H2O ⇌ HYXN + beta-D-Ribofuranose  (cytosol)
   Genes: ppe:PEPE_0161 or sha:SH0769

30. Deoxyinosine:orthophosphate ribosyltransferase (rxn01985_c), EC 2.4.2.1, 2.4.2.4
   HYXN + deoxyribose-1-phosphate → Deoxyinosine + Phosphate  (cytosol)
   Genes: scap:AYP1020_1328

31. Hypoxanthine Phosphoribosyltransferase (rxn32969_c), EC 2.4.2.8
   PRPP + HYXN → PPi + H+ + IMP  (cytosol)
   Genes: sha:SH2501

32. IMP dehydrogenase (rxn27944_c), EC 1.1.1.205
   H2O + NAD + IMP ⇌ NADH + H+ + XMP  (cytosol)
   Genes: pku:AUO94_00190 or shom:EGX58_04140

33. Gmp Synthetase (rxn27919_c), EC 6.3.4.1, 6.3.5.2
   ATP + NH3 + XMP → PPi + AMP + 3 H+ + GMP  (cytosol)
   Genes: lsz:JCM16776_0247 or shom:EGX58_04135 or alg:AQULUS_20800

34. 5'-AMP nucleotidase (rxn30908_c), EC 3.1.3.5
   H2O + GMP ⇌ Phosphate + Guanosine  (cytosol)
   Genes: hyz:AXW84_04670 or sha:SH2452 or sdp:NCTC12225_02140 or bpus:UP12_04735

35. Guanosine ribohydrolase (rxn15229_c), EC 3.2.2.1
   Guanosine + H2O ⇌ Guanine + beta-D-Ribofuranose  (cytosol)
   Genes: ppe:PEPE_0161 or sha:SH0769

36. Diphosphate 5-Phospho-Alpha-D-Ribosyltransferase (rxn32386_c), EC 2.4.2.22, 2.4.2.7, 2.4.2.8
   PRPP + Guanine → PPi + H+ + GMP  (cytosol)
   Genes: shom:EGX58_04150 or sha:SH2501 or sau:SA1461 or thl:TEH_15350 or syf:Synpcc7942_2454

37. Guanylate Kinase (rxn32176_c), EC 2.7.4.8
   ATP + H+ + GMP ⇌ ADP + GDP  (cytosol)
   Genes: shh:ShL2_01637

38. Inosine-5'-Phosphate:Nadp+ Oxidoreductase (Aminating) (rxn00837_c), EC 1.6.6.8, 1.7.1.7
   NADPH + 2 H+ + GMP → NADP + NH3 + IMP  (cytosol)
   Genes: shh:ShL2_01447

39. ADENYLOSUCCINATE-SYNTHASE-RXN (rxn27686_c), EC 6.3.4.4
   GTP + L-Aspartate + IMP → Phosphate + GDP + 2 H+ + Adenylosuccinate  (cytosol)
   Genes: sha:SH0016

40. 6-N-(1,2-dicarboxyethyl)AMP AMP-lyase (rxn27708_c), EC 4.3.2.2
   Adenylosuccinate ⇌ AMP + Fumarate  (cytosol)
   Genes: shom:EGX58_08590

41. 6-N-(1,2-Dicarboxyethyl)Amp Amp-Lyase (rxn35698_c), EC 4.3.2.2
   SAICAR ⇌ Fumarate + AICAR  (cytosol)
   Genes: shom:EGX58_08590

42. 10-Formyltetrahydrofolate:5'-phosphoribosyl-5-amino-4- (rxn27692_c), EC 2.1.2.3
   10-Formyltetrahydrofolate + AICAR ⇌ FAICAR + Tetrahydrofolate  (cytosol)
   Genes: sha:SH1884

43. Phosphoribosylglycinamide Formyltransferase (rxn32750_c), EC 2.1.2.2
   10-Formyltetrahydrofolate + GAR ⇌ H+ + Tetrahydrofolate + N-Formyl-GAR  (cytosol)
   Genes: slg:SLGD_01802

44. Phosphoribosylformylglycinamidine Synthase (rxn32174_c), EC 6.3.5.3
   L-Glutamine + N-Formyl-GAR + H2O + ATP → 5'-Phosphoribosylformylglycinamidine + ADP + Phosphate + L-Glutamate + H+  (cytosol)
   Genes: taci:TDSAC_1210 or tnr:Thena_1233

45. Phosphoribosylformylglycinamidine Cyclo-Ligase (rxn32851_c), EC 6.3.3.1
   ATP + 5'-Phosphoribosylformylglycinamidine ⇌ AIR + ADP + Phosphate + H+  (cytosol)
   Genes: clt:CM240_2724 or sha:SH1886

46. 5-Amino-1-(5-Phospho-D-Ribosyl)Imidazole:Carbon-Dioxide Ligase (Adp-Forming) (rxn05114_c), EC 6.3.4.18
   ATP + H2CO3 + AIR → 5-phosphoribosyl-5-carboxyaminoimidazole + ADP + Phosphate + 2 H+  (cytosol)
   Genes: sha:SH1892

47. IMP 1,2-hydrolase (decyclizing) (rxn30710_c), EC 2.1.2.3, 3.5.4.10
   FAICAR → H2O + IMP  (cytosol)
   Genes: sha:SH1884

48. 5'-AMP nucleotidase (rxn30907_c), EC 3.1.3.5, 3.1.3.99
   H2O + IMP ⇌ Phosphate + Inosine  (cytosol)
   Genes: hyz:AXW84_04670 or sha:SH2452 or sdp:NCTC12225_02140 or bpus:UP12_04735

49. Adenosine Deaminase (rxn31942_c), EC 3.5.4.4
   H2O + H+ + Adenosine ⇌ NH3 + Inosine  (cytosol)
   Genes: sug:SAPIG0481

50. Deoxyguanosine:orthophosphate ribosyltransferase (rxn01446_c), EC 2.4.2.1, 2.4.2.4
   Guanine + deoxyribose-1-phosphate → Phosphate + Deoxyguanosine  (cytosol)
   Genes: scap:AYP1020_1328

51. Purine Nucleoside Phosphorylase (rxn30189_c), EC 2.4.2.1, 2.4.2.15
   Guanine + Ribose 1-phosphate → Phosphate + Guanosine  (cytosol)
   Genes: scap:AYP1020_1328

52. GMP synthase (rxn38134_c), EC 6.3.5.2
   H2O + ATP + L-Glutamine + XMP → PPi + AMP + L-Glutamate + 3 H+ + GMP  (cytosol)
   Genes: lsz:JCM16776_0247 or shom:EGX58_04135 or alg:AQULUS_20800

53. Xanthosine 5'-Phosphate Phosphohydrolase (rxn33762_c), EC 3.1.3.5
   H2O + XMP → Phosphate + Xanthosine  (cytosol)
   Genes: hyz:AXW84_04670 or sha:SH2452 or sdp:NCTC12225_02140 or bpus:UP12_04735

54. RXN0-363 (rxn32246_c), EC 3.2.2.1, 3.2.2.8
   Xanthosine + H2O ⇌ D-Ribose + XAN  (cytosol)
   Genes: ppe:PEPE_0161 or sha:SH0769

55. Xmp:Pyrophosphate Phosphoribosyltransferase (rxn33365_c), EC 2.4.2.22, 2.4.2.8
   PRPP + XAN → XMP + PPi + H+  (cytosol)
   Genes: shom:EGX58_04150 or sha:SH2501 or thl:TEH_15350

56. Xanthosine:Orthophosphate Ribosyltransferase (rxn33382_c), EC 2.4.2.-, 2.4.2.1
   XAN + Ribose 1-phosphate → Phosphate + Xanthosine  (cytosol)
   Genes: scap:AYP1020_1328

57. 2',3'-Cyclic GMP 3'-nucleotidohydrolase (rxn19339_c), EC 3.1.4.16
   2',3'-Cyclic GMP + H2O ⇌ Gp + H+  (cytosol)
   Genes: skl:C7J89_10895 or sha:SH0317 or sha:SH2452

58. 3'-nucleotidase (GMP) (rxn17765_c), EC 3.1.3.6
   H2O + Gp → Phosphate + Guanosine  (cytosol)
   Genes: skl:C7J89_10895 or sha:SH0317 or sha:SH2452

59. 2',3'-Cyclic AMP 3'-nucleotidohydrolase (rxn19338_c), EC 3.1.4.16
   2',3'-Cyclic AMP + H2O ⇌ 3'-AMP + H+  (cytosol)
   Genes: skl:C7J89_10895 or sha:SH0317 or sha:SH2452

60. 3'-Adenosine monophosphate phosphohydrolase (rxn17763_c), EC 3.1.3.6
   H2O + 3'-AMP → Phosphate + Adenosine  (cytosol)
   Genes: skl:C7J89_10895 or sha:SH0317 or sha:SH2452

61. ADENOSINE-KINASE-RXN (rxn38020_c), EC 2.7.1.20, 2.7.1.74
   ATP + Adenosine → ADP + AMP + H+  (cytosol)
   Genes: sha:SH2436

62. Gtp Diphosphokinase (rxn33193_c), EC 2.7.6.5
   ATP + GTP ⇌ AMP + 2 H+ + Guanosine 5'-triphosphate,3'-diphosphate  (cytosol)
   Genes: sha:SH1952 or shom:EGX58_06395 or sha:SH1287

63. Guanosine-5'-Triphosphate,3'-Diphosphate Pyrophosphatase (rxn33412_c), EC 3.6.1.11, 3.6.1.40
   Guanosine 5'-triphosphate,3'-diphosphate + H2O → Guanosine 3',5'-bis(diphosphate) + Phosphate + H+  (cytosol)
   Genes: sha:SH0588 or tav:G4V39_10830

64. Guanosine-3',5'-bis(diphosphate) 3'-pyrophosphohydrolase (rxn33062_c), EC 3.1.7.2
   H2O + Guanosine 3',5'-bis(diphosphate) → PPi + GDP  (cytosol)
   Genes: sha:SH1287

65. 3.6.4.9-RXN (rxn38233_c), EC 3.6.1.15, 3.6.1.3, 3.6.1.5
   H2O + ATP → ADP + Phosphate + H+  (cytosol)
   Genes: sha:SH0496 or aaxa:NCTC10138_00241 or cug:C1N91_03625 or mew:MSWAN_1214

66. Adenylokinase (rxn27685_c), EC 2.7.4.3
   ATP + AMP + H+ ⇌ 2 ADP  (cytosol)
   Genes: sha:SH0823 or vmo:VMUT_0135

67. GTP diphosphohydrolase (diphosphate-forming) (rxn33568_c), EC 3.6.1.19, 3.6.1.8
   H2O + GTP → PPi + 2 H+ + GMP  (cytosol)
   Genes: sha:SH1810 or cug:C1N91_03625 or ntr:B0W44_04475

68. APS:ATP adenylyltransferase (rxn35431_c), EC 2.7.7.53
   ATP + APS → Sulfate + H+ + AppppA  (cytosol)
   Genes: mmal:CKJ54_13250

69. Bis(5'-Nucleosyl)-Tetraphosphatase (Symmetrical) (rxn35438_c), EC 3.6.1.41
   AppppA + H2O ⇌ 2 ADP  (cytosol)
   Genes: wgl:WIGMOR_0023

70. P1,P4-Bis(5'-Adenosyl)-Tetraphosphate Adenylohydrolase (rxn00133_c), EC 3.6.1.17, 3.6.1.61
   H2O + AppppA ⇌ ATP + AMP + H+  (cytosol)
   Genes: rch:RUM_04020

71. ADP:ATP adenylyltransferase (rxn35428_c), EC 2.7.7.53
   ATP + ADP → Phosphate + H+ + AppppA  (cytosol)
   Genes: mmal:CKJ54_13250

72. P1,P4-Bis(5'-nucleosyl)-tetraphosphate nucleotidohydrolase (rxn02020_c), EC 3.6.1.17
   XppppX + H2O → H+ + XMP + XTP  (cytosol)
   Genes: rch:RUM_04020

73. XTP pyrophosphohydrolase (rxn01962_c), EC 3.6.1.-, 3.6.1.19, 3.6.1.66
   XTP + H2O → PPi + 2 H+ + XMP  (cytosol)
   Genes: sha:SH1810 or ntr:B0W44_04475

74. Bis(5'-Nucleosyl)-Tetraphosphatase (Asymmetrical) (rxn32324_c), EC 3.6.1.17
   GppppG + H2O → GTP + H+ + GMP  (cytosol)
   Genes: rch:RUM_04020

75. 5-carboxyamino-1-(5-phospho-D-ribosyl)imidazole carboxymutase (rxn05115_c), EC 5.4.99.18
   5'-Phosphoribosyl-4-carboxy-5-aminoimidazole → 5-phosphoribosyl-5-carboxyaminoimidazole + H+  (cytosol)
   Genes: shom:EGX58_01370 or cace:CACET_c03660

76. ATP Pyrophosphatase (rxn33891_c), EC 3.6.1.8
   H2O + ATP → PPi + AMP + 2 H+  (cytosol)
   Genes: cug:C1N91_03625

77. 5'-Nucleotidase (rxn31973_c), EC 3.1.3.5
   H2O + AMP → Phosphate + Adenosine  (cytosol)
   Genes: hyz:AXW84_04670 or sha:SH2452 or sdp:NCTC12225_02140 or bpus:UP12_04735

78. Urate,Nadh:Oxygen Oxidoreductase (5-Hydroxyisourate Forming) (rxn16356_c), EC 1.14.13.113
   Urate + NADH + O2 + H+ → 5-Hydroxyisourate + H2O + NAD  (cytosol)
   Genes: rst:ATY39_11355

79. 1-(5'-Phosphoribosyl)-5-Amino-4-Imidazolecarboxamide:Pyrophosphate Phosphoribosyltransferase (rxn03039_c), EC 2.4.2.7
   5-Amino-4-imidazolecarboxyamide + PRPP → AICAR + PPi + H+  (cytosol)
   Genes: sau:SA1461 or syf:Synpcc7942_2454

80. Glutamine Ribosylpyrophosphate 5-Phosphate Amidotransferase (rxn28100_c), EC 2.4.2.14
   H2O + L-Glutamine + PRPP → 5-Phosphoribosylamine + PPi + L-Glutamate + H+  (cytosol)
   Genes: sha:SH1887

81. Phosphoribosylglycinamide Synthetase (rxn27916_c), EC 6.3.4.13
   ATP + Glycine + 5-Phosphoribosylamine → GAR + ADP + Phosphate + H+  (cytosol)
   Genes: sha:SH1883

82. ATP:IDP phosphotransferase (rxn33573_c), EC 2.7.4.6
   ATP + IDP ⇌ ADP + ITP  (cytosol)
   Genes: sha:SH1445

83. Inosine 5'-triphosphate pyrophosphohydrolase (rxn32148_c), EC 3.6.1.-, 3.6.1.19, 3.6.1.8
   H2O + ITP → IMP + PPi + 2 H+  (cytosol)
   Genes: sha:SH1810 or cug:C1N91_03625 or ntr:B0W44_04475

84. ATP:ADP phosphatransferase (rxn14393_c)
   →
   Genes: sha:SH1445 Closed in the default model.

85. Gdp Phosphotransferase (rxn33024_c), EC 2.7.4.6
   ATP + GDP ⇌ ADP + GTP  (cytosol)
   Genes: sha:SH1445

86. Atp:Didp Phosphotransferase (rxn02517_c), EC 2.7.4.6
   dIDP + ATP ⇌ dITP + ADP  (cytosol)
   Genes: sha:SH1445

87. 2'-Deoxyinosine-5'-triphosphate pyrophosphohydrolase (rxn02518_c), EC 3.6.1.-, 3.6.1.19
   dITP + H2O → dIMP + PPi + 2 H+  (cytosol)
   Genes: sha:SH1810 or ntr:B0W44_04475

88. Phosphoribosylaminoimidazole-Succinocarboxamide Synthetase (rxn37546_c), EC 6.3.2.6
   ATP + L-Aspartate + 5'-Phosphoribosyl-4-carboxy-5-aminoimidazole → ADP + Phosphate + 2 H+ + SAICAR  (cytosol)
   Genes: slg:SLGD_01808

89. ATP:carbamate phosphotransferase (rxn37674_c), EC 2.7.2.2
   ADP + 2 H+ + Carbamoylphosphate → ATP + CO2 + NH3  (cytosol)
   Genes: shh:ShL2_00175

Genes: shom:EGX58_08590, hda:BB347_11890, shom:EGX58_10480, ppe:PEPE_0161, sha:SH0769, lbo:LBWT_16550, fre:Franean1_6440, sok:D0B54_20820, len:LEP3755_10520, ter:Tery_3412, aba:Acid345_2395, lfs:HFV01_24045, shom:EGX58_04150, sha:SH2501, thl:TEH_15350, sau:SA1461, syf:Synpcc7942_2454, ali:AZOLI_0769, aar:Acear_2132, aol:S58_11700, sha:SH0419, run:DR864_19455, fer:FNB15_04195, aeh:Mlg_1260, shh:ShL2_00327, ccoh:SAMEA4530647_0482, muh:HYN43_015230, taci:TDSAC_1210, tnr:Thena_1233, clt:CM240_2724, sha:SH1886, mec:Q7C_2179, skl:C7J89_10895, sha:SH0317, sha:SH2452, wgl:WIGMOR_0023, sha:SH2161, sha:SH2162, pzi:CWO85_01355, sha:SH0588, tav:G4V39_10830, sha:SH1952, shom:EGX58_06395, sha:SH1287, sha:SH0496, aaxa:NCTC10138_00241, cug:C1N91_03625, mew:MSWAN_1214, lsz:JCM16776_0247, shom:EGX58_04135, alg:AQULUS_20800, sha:SH0823, vmo:VMUT_0135, sha:SH1810, ntr:B0W44_04475, mmal:CKJ54_13250, shom:EGX58_03375, scap:AYP1020_1328, rch:RUM_04020, pku:AUO94_00190, shom:EGX58_04140, shom:EGX58_01370, cace:CACET_c03660, sha:SH0016, hyz:AXW84_04670, sdp:NCTC12225_02140, bpus:UP12_04735, amk:AMBLS11_10555, shh:ShL2_01637, sha:SH1884, sha:SH1892, rst:ATY39_11355, sha:SH1227, sug:SAPIG0481, sha:SH1887, sha:SH2436, sha:SH1883, sha:SH1445, slg:SLGD_01802, slg:SLGD_01808, shh:ShL2_01447, shh:ShL2_00175, crs:FQB35_08135